# Wnt signaling pathway - Neoarius graeffei (lesser salmon catfish)
KEGG pathway ngra04310
Organism: Neoarius graeffei (lesser salmon catfish) (Eukaryotes > Animals > Fishes > Siluriformes)
Projected from a reference pathway through KEGG orthologs, so not all of it need apply to this organism.
Class: Environmental Information Processing > Signal transduction

Wnt proteins are secreted morphogens that are required for basic developmental processes, such as cell-fate specification, progenitor-cell proliferation and the control of asymmetric cell division, in many different species and organs. There are at least three different Wnt pathways: the canonical pathway, the planar cell polarity (PCP) pathway and the Wnt/Ca2+ pathway. In the canonical Wnt pathway, the major effect of Wnt ligand binding to its receptor is the stabilization of cytoplasmic beta-catenin through inhibition of the bea-catenin degradation complex. Beta-catenin is then free to enter the nucleus and activate Wnt-regulated genes through its interaction with TCF (T-cell factor) family transcription factors and concomitant recruitment of coactivators. Planar cell polarity (PCP) signaling leads to the activation of the small GTPases RHOA (RAS homologue gene-family member A) and RAC1, which activate the stress kinase JNK (Jun N-terminal kinase) and ROCK (RHO-associated coiled-coil-containing protein kinase 1) and leads to remodelling of the cytoskeleton and changes in cell adhesion and motility. WNT-Ca2+ signalling is mediated through G proteins and phospholipases and leads to transient increases in cytoplasmic free calcium that subsequently activate the kinase PKC (protein kinase C) and CAMKII (calcium calmodulin mediated kinase II) and the phosphatase calcineurin.

Interactions and regulation (reference wiring, genes placed by orthology):
- Key: -> activation, -| inhibition, => induced expression, =| repressed expression, --- binding, -+- dissociation, ..> indirect effect, -/- lost interaction, ... state change.
- rspo1/rspo2/rspo3 is linked to lgr4/lgr6/132869944 [LGR5] (relation type not given)
- rspo1/rspo2/rspo3 -| 132875841 [RNF43]; znrf3
- znrf3 -| fzd2 group (fzd2, fzd3a, fzd3b, fzd4, fzd8a, fzd5, fzd6, fzd7b, fzd7a, fzd9a, fzd9b, fzd10)
- fzd2 group ..> dvl2 group (dvl2, dvl3a, dvl1a, 132887802 [DVL])
- dvl2 group -| gsk3bb/gsk3ba
- dvl2 group --- csnk2a1 group (csnk2a1, csnk2a2b, csnk2a2a, csnk2b, 132874443 [CSNK2A], zgc:86598)
- gsk3bb/gsk3ba --- gbp
- gsk3bb/gsk3ba -| ctnnb1/132868308 [CTNNB1] (phosphorylation)
- gbp --- dvl2 group
- ctnnb1/132868308 [CTNNB1] -> tcf7/tcf7l2/lef1
- tcf7/tcf7l2/lef1 => 132893383 [MYC]; june/jun/132889455 [JUN]; fosl1a; ccnd1 group (ccnd1, ccnd2a, ccnd3, 132869583 [CCND2]); pparda/ppardb
- 132875841 [RNF43] -| fzd2 group
- porcn/porcnl -> wnt2ba group (wnt2ba, wnt2, wnt2bb, wnt4, wnt4b, wnt5b, wnt5a, wnt6a, wnt6b, wnt7ba, wnt7aa, wnt7bb, wnt7ab, wnt9b, wnt9a, wnt10a, wnt10b, wnt11, wnt11f2, wnt16, wnt1)
- wnt2ba group -> fzd2 group; lrp6/lrp5
- lrp6/lrp5 --- fzd2 group
- dand5 -| wnt2ba group
- notum2/notum1b -| wnt2ba group
- serpinf1 -| lrp6/lrp5
- sfrp1a/sfrp1b/frzb -| wnt2ba group; fzd2 group
- prkacab group (prkacab, prkacbb, prkacba, prkacaa) --- psen1
- prkacab group -| gsk3bb/gsk3ba
- prkacab group phosphorylates ctnnb1/132868308 [CTNNB1]
- psen1 -> ctnnb1/132868308 [CTNNB1]
- csnk1a1 --- axin1 group (axin1, axin2, 132865844 [AXIN1], 132884890 [AXIN2]); ctnnb1/132868308 [CTNNB1]
- axin1 group --- csnk1e; dvl2 group; gsk3bb/gsk3ba; apc/apc2; ctnnb1/132868308 [CTNNB1]
- apc/apc2 --- ctnnb1/132868308 [CTNNB1]; dvl2 group
- lzts2a/lzts2b -| ctnnb1/132868308 [CTNNB1]
- map3k7 phosphorylates nlk2/nlk1
- nlk2/nlk1 -| tcf7/tcf7l2/lef1 (phosphorylation)
- chd8 -| ctnnb1/132868308 [CTNNB1]
- 132885212 [RUVBL1]/132885215 [RUVBL1] --- tcf7/tcf7l2/lef1; ctnnb1/132868308 [CTNNB1]
- smad10a group (smad10a, smad4b, smad4a, smad10b) -> tcf7/tcf7l2/lef1
- ep300b/crebbpa/ep300a --- tcf7/tcf7l2/lef1
- wif1 -| wnt2ba group
- dkk1a group (dkk1a, dkk2, dkk1b, 132896132 [DKK1_2_4]) -| lrp6/lrp5
- sost -| lrp6/lrp5
- bambib/bambia -> lrp6/lrp5; fzd2 group (binding/association)
- bambib/bambia -> dvl2 group
- nkd2b/nkd1 -> dvl2 group
- nkd2b/nkd1 -| dvl2 group
- dvl2 group ..> rac1b/rac3a/132898175 [RAC1]
- dvl2 group --- vangl2/vangl1/132866165 [VANGL]; prickle2b group (prickle2b, prickle1a, prickle2a, prickle3)
- prickle2b group --- vangl2/vangl1/132866165 [VANGL]
- rac1b/rac3a/132898175 [RAC1] -> mapk8a group (mapk8a, mapk10, mapk9, mapk8b)
- senp2 -| dvl2 group
- tp53/132894676 [TP53] ..> siah1
- siah1 --- cacybp; ctnnb1/132868308 [CTNNB1]
- cacybp --- skp1
- skp1 --- tbl1xr1b/tbl1xr1a
- tbl1xr1b/tbl1xr1a --- apc/apc2
- tbl1xr1b/tbl1xr1a ubiquitinates ctnnb1/132868308 [CTNNB1]
- apc/apc2 --- skp1
- fbxw11a/132873437 [FBXW1_11] ubiquitinates ctnnb1/132868308 [CTNNB1]
- fbxw11a/132873437 [FBXW1_11] --- skp1
- skp1 --- cul1b/cul1a
- cul1b/cul1a --- rbx1
- ctnnbip1 -| ctnnb1/132868308 [CTNNB1]
- ccar2 -| sirt1
- sirt1 -| ctnnb1/132868308 [CTNNB1]
- sox17 -| tcf7/tcf7l2/lef1
- ctbp2a group (ctbp2a, 132890473 [CTBP], 132890478 [CTBP], 132897922 [CTBP]) -| tcf7/tcf7l2/lef1
- tle3b group (tle3b, tle3a, tle2b, tle2a) -| tcf7/tcf7l2/lef1
- ctnnd2a/ctnnd2b -| tcf7/tcf7l2/lef1
- rhoca group (rhoca, rhocb, rhoab, rhoaa, rhoac, 132874178 [RHOA]) ..> mapk8a group
- rhoca group -+- daam1b/daam1a/daam2
- rhoca group -> rock2a/132881548 [ROCK2]
- daam1b/daam1a/daam2 --- dvl2 group
- wnt11/wnt11f2 -> fzd2 group
- fzd2 group --- gpc4; ror1/ror2; ryk
- invs --- dvl2 group
- wnt5b/wnt5a -> fzd2 group
- fzd2 group ..> plcb1l group (plcb1l, plcb3, plcb4a, plcb2, 132883771 [PLCB], 132893946 [PLCB])
- plcb1l group is linked to camk2b1 group (camk2b1, camk2b2, camk2d2, camk2g2, camk2d1, camk2a, camk2g1), ppp3cca group (ppp3cca, ppp3ccb, ppp3cb, ppp3ca, ppp3r1b, ppp3r1a, 132894605 [PPP3C]) and prkcab group (prkcab, prkcaa, prkcba, prkcbb, prkcg) via Calcium cation
- ppp3cca group dephosphorylates nfatc1 group (nfatc1, nfatc2a, nfatc3a, nfatc3b, nfatc4, 132871133 [NFATC1], 132885070 [NFATC2])

Genes:
- porcn (132892568): (RefSeq) protein-serine O-palmitoleoyltransferase porcupine isoform X1 [K00181; EC 2.3.1.250]
- porcnl (132893126): (RefSeq) porcupine O-acyltransferase like [K00181; EC 2.3.1.250]
- wnt2ba (132884423): wingless-type MMTV integration site family, member 2 [K00182]
- wnt2 (132888020): wingless-type MMTV integration site family, member 2 [K00182]
- wnt2bb (132893239): wingless-type MMTV integration site family, member 2 [K00182]
- wnt4 (132874357): wingless-type MMTV integration site family, member 4 [K00408]
- wnt4b (132885837): wingless-type MMTV integration site family, member 4 [K00408]
- wnt5b (132869896): wingless-type MMTV integration site family, member 5 [K00444]
- wnt5a (132893004): wingless-type MMTV integration site family, member 5 [K00444]
- wnt6a (132884920): wingless-type MMTV integration site family, member 6 [K00445]
- wnt6b (132892070): wingless-type MMTV integration site family, member 6 [K00445]
- wnt7ba (132869793): wingless-type MMTV integration site family, member 7 [K00572]
- wnt7aa (132874504): wingless-type MMTV integration site family, member 7 [K00572]
- wnt7bb (132881746): wingless-type MMTV integration site family, member 7 [K00572]
- wnt7ab (132896353): wingless-type MMTV integration site family, member 7 [K00572]
- wnt9b (132868841): wingless-type MMTV integration site family, member 9 [K01064]
- wnt9a (132883244): wingless-type MMTV integration site family, member 9 [K01064]
- wnt10a (132892071): wingless-type MMTV integration site family, member 10 [K01357]
- wnt10b (132897105): wingless-type MMTV integration site family, member 10 [K01357]
- wnt11 (132873555): wingless-type MMTV integration site family, member 11 [K01384]
- wnt11f2 (132875415): wingless-type MMTV integration site family, member 11 [K01384]
- wnt16 (132870123): wingless-type MMTV integration site family, member 16 [K01558]
- dand5 (132865797): cerberus 1 [K01645]
- wif1 (132869816): WNT inhibitory factor 1 [K01691]
- apc (132873478): adenomatosis polyposis coli protein [K02085]
- apc2 (132898912): adenomatosis polyposis coli protein [K02085]
- 132868308: catenin beta 1 [K02105]
- ctnnb1 (132886884): catenin beta 1 [K02105]
- 132865844: axin 1 [K02157]
- axin1 (132900799): axin 1 [K02157]
- dkk1a (132888658): dickkopf 1/2/4 [K02165]
- dkk2 (132889701): dickkopf 1/2/4 [K02165]
- 132896132: dickkopf 1/2/4 [K02165]
- dkk1b (132897672): dickkopf 1/2/4 [K02165]
- sfrp1a (132872076): secreted frizzled-related protein 1 [K02166]
- sfrp1b (132873107): secreted frizzled-related protein 1 [K02166]
- fzd2 (132868854): frizzled 2 [K02235]
- fzd3a (132882616): frizzled 3 [K02329]
- fzd3b (132894518): frizzled 3 [K02329]
- dvl2 (132886364): segment polarity protein dishevelled [K02353]
- 132887802: segment polarity protein dishevelled [K02353]
- dvl3a (132890805): segment polarity protein dishevelled [K02353]
- dvl1a (132897062): segment polarity protein dishevelled [K02353]
- fzd4 (132900928): frizzled 4 [K02354]
- fzd8a (132886157): frizzled 5/8 [K02375]
- fzd5 (132891607): frizzled 5/8 [K02375]
- fzd6 (132867299): frizzled 6 [K02376]
- fzd7b (132884799): frizzled 1/7 [K02432]
- fzd7a (132891968): frizzled 1/7 [K02432]
- tcf7 (132895327): transcription factor 7 [K02620]
- prkcab (132868466): (RefSeq) protein kinase C alpha type isoform X1 [K02677; EC 2.7.11.13]
- prkcaa (132884889): (RefSeq) protein kinase C, alpha, a isoform X1 [K02677; EC 2.7.11.13]
- fzd9a (132875866): frizzled 9/10 [K02842]
- fzd9b (132887415): frizzled 9/10 [K02842]
- fzd10 (132892839): frizzled 9/10 [K02842]
- lrp6 (132869596): low density lipoprotein receptor-related protein 5/6 [K03068]
- lrp5 (132889966): low density lipoprotein receptor-related protein 5/6 [K03068]
- gsk3bb (132866182): (RefSeq) glycogen synthase kinase 3 beta, genome duplicate b isoform X1 [K03083; EC 2.7.11.26]
- gsk3ba (132891382): (RefSeq) glycogen synthase kinase-3 beta isoform X1 [K03083; EC 2.7.11.26]
- skp1 (132895336): S-phase kinase-associated protein 1 [K03094]
- gbp (132887025): frequently rearranged in advanced T-cell lymphomas 2 [K03096]
- 132874443: casein kinase II subunit alpha [K03097; EC 2.7.11.1]
- csnk2a1 (132886804): (RefSeq) casein kinase II subunit alpha [K03097; EC 2.7.11.1]
- csnk2a2b (132890907): (RefSeq) casein kinase II subunit alpha' [K03097; EC 2.7.11.1]
- csnk2a2a (132899188): (RefSeq) casein kinase 2, alpha prime polypeptide a [K03097; EC 2.7.11.1]
- zgc:86598 (132900837): (RefSeq) STKc_CK2_alpha domain-containing protein isoform X1 [K03097; EC 2.7.11.1]
- csnk2b (132870781): casein kinase II subunit beta [K03115]
- wnt1 (132897106): wingless-type MMTV integration site family, member 1 [K03209]
- nkd2b (132867400): naked cuticle [K03213]
- nkd1 (132874830): naked cuticle [K03213]
- senp2 (132884767): (RefSeq) sentrin-specific protease 2 isoform X1 [K03345; EC 3.4.22.68]
- cul1b (132867219): cullin 1 [K03347]
- cul1a (132871846): cullin 1 [K03347]
- 132873437: F-box and WD-40 domain protein 1/11 [K03362]
- fbxw11a (132882010): F-box and WD-40 domain protein 1/11 [K03362]
- rbx1 (132870575): (RefSeq) E3 ubiquitin-protein ligase RBX1 [K03868; EC 2.3.2.32]
- 132869944: leucine-rich repeat-containing G protein-coupled receptor 5 [K04308]
- lgr4 (132875317): leucine-rich repeat-containing G protein-coupled receptor 4 [K04309]
- prkacab (132866434): (RefSeq) cAMP-dependent protein kinase catalytic subunit alpha [K04345; EC 2.7.11.11]
- prkacbb (132880879): (RefSeq) protein kinase, cAMP-dependent, catalytic, beta b [K04345; EC 2.7.11.11]
- prkacba (132899568): (RefSeq) protein kinase, cAMP-dependent, catalytic, beta a [K04345; EC 2.7.11.11]
- prkacaa (132900415): (RefSeq) protein kinase, cAMP-dependent, catalytic, alpha, genome duplicate a [K04345; EC 2.7.11.11]
- ppp3cca (132872067): (RefSeq) protein phosphatase 3, catalytic subunit, gamma isozyme, a isoform X1 [K04348; EC 3.1.3.16]
- ppp3ccb (132873059): (RefSeq) protein phosphatase 3, catalytic subunit, gamma isozyme, b isoform X1 [K04348; EC 3.1.3.16]
- ppp3cb (132882054): (RefSeq) serine/threonine-protein phosphatase 2B catalytic subunit beta isoform isoform X1 [K04348; EC 3.1.3.16]
- 132894605: protein phosphatase 3 catalytic subunit alpha isoform X1 [K04348; EC 3.1.3.16]
- ppp3ca (132895022): (RefSeq) serine/threonine-protein phosphatase 2B catalytic subunit alpha isoform isoform X1 [K04348; EC 3.1.3.16]
- 132893383: transcriptional regulator Myc-B-like [K04377]
- axin2 (132868462): axin 2 [K04385]
- 132884890: axin 2 [K04385]
- rac1b (132868471): Ras-related C3 botulinum toxin substrate 1 [K04392]
- 132898175: Ras-related C3 botulinum toxin substrate 1 [K04392]
- map3k7 (132881472): (RefSeq) mitogen-activated protein kinase kinase kinase 7 isoform X1 [K04427; EC 2.7.11.25]
- mapk8a (132889433): (RefSeq) mitogen-activated protein kinase 8 isoform X1 [K04440; EC 2.7.11.24]
- mapk10 (132895126): (RefSeq) mitogen-activated protein kinase 10 isoform X1 [K04440; EC 2.7.11.24]
- mapk9 (132895607): (RefSeq) mitogen-activated protein kinase 9 [K04440; EC 2.7.11.24]
- mapk8b (132898107): (RefSeq) mitogen-activated protein kinase 8 isoform X1 [K04440; EC 2.7.11.24]
- 132871133: nuclear factor of activated T-cells, cytoplasmic 1 [K04446]
- nfatc1 (132899983): nuclear factor of activated T-cells, cytoplasmic 1 [K04446]
- june (132876149): transcription factor AP-1 [K04448]
- jun (132883656): transcription factor AP-1 [K04448]
- 132889455: transcription factor AP-1 [K04448]
- tp53 (132875662): tumor protein p53 [K04451]
- 132894676: tumor protein p53 [K04451]
- nlk2 (132864353): (RefSeq) serine/threonine-protein kinase NLK [K04468; EC 2.7.11.24]
- nlk1 (132868727): (RefSeq) nemo-like kinase, type 1 isoform X1 [K04468; EC 2.7.11.24]
- tcf7l2 (132898397): transcription factor 7-like 2 [K04491]
- lef1 (132889710): lymphoid enhancer-binding factor 1 [K04492]
- ctnnbip1 (132896250): beta-catenin-interacting protein 1 (inhibitor of beta-catenin and Tcf-4) [K04493]
- chd8 (132891884): chromodomain helicase DNA binding protein 8 [K04494; EC 5.6.2.-]
- sox17 (132887752): transcription factor SOX17 (SOX group F) [K04495]
- 132890473: C-terminal-binding protein 1 isoform X1 [K04496; EC 1.1.1.428]
- 132890478: C-terminal-binding protein 1 isoform X1 [K04496; EC 1.1.1.428]
- ctbp2a (132894516): (RefSeq) C-terminal-binding protein 2a isoform X1 [K04496; EC 1.1.1.428]
- 132897922: uncharacterized protein LOC132897922 isoform X1 [K04496; EC 1.1.1.428]
- tle3b (132874989): groucho [K04497]
- tle3a (132888011): groucho [K04497]
- tle2b (132899523): groucho [K04497]
- tle2a (132899524): groucho [K04497]
- ep300b (132870578): (RefSeq) histone acetyltransferase p300 isoform X1 [K04498; EC 2.3.1.48]
- crebbpa (132874879): (RefSeq) CREB-binding protein isoform X1 [K04498; EC 2.3.1.48]
- ep300a (132898306): (RefSeq) histone acetyltransferase p300 [K04498; EC 2.3.1.48]
- 132885212: ruvB-like 1 [K04499; EC 5.6.2.4]
- 132885215: ruvB-like 1 [K04499; EC 5.6.2.4]
- smad10a (132870745): mothers against decapentaplegic homolog 4 [K04501]
- smad4b (132872672): mothers against decapentaplegic homolog 4 [K04501]
- smad4a (132873405): mothers against decapentaplegic homolog 4 [K04501]
- smad10b (132886793): mothers against decapentaplegic homolog 4 [K04501]
- fosl1a (132890149): fos-like antigen 1 [K04502]
- ccnd1 (132899212): G1/S-specific cyclin-D1 [K04503]
- pparda (132874336): peroxisome proliferator-activated receptor delta [K04504]
- ppardb (132893149): peroxisome proliferator-activated receptor delta [K04504]
- psen1 (132894616): presenilin 1 [K04505; EC 3.4.23.-]
- siah1 (132887982): (RefSeq) E3 ubiquitin-protein ligase Siah1 isoform X1 [K04506; EC 2.3.2.27]
- cacybp (132887237): calcyclin binding protein [K04507]
- tbl1xr1b (132891519): transducin (beta)-like 1 [K04508]
- tbl1xr1a (132899554): transducin (beta)-like 1 [K04508]
- 132866165: vang-like [K04510]
- vangl2 (132875037): vang-like [K04510]
- vangl1 (132891213): vang-like [K04510]
- prickle2b (132874483): prickle [K04511]
- prickle1a (132881772): prickle [K04511]
- prickle2a (132892475): prickle [K04511]
- prickle3 (132892907): prickle [K04511]
- daam1b (132883750): dishevelled associated activator of morphogenesis [K04512]
- daam1a (132894227): dishevelled associated activator of morphogenesis [K04512]
- daam2 (132894630): dishevelled associated activator of morphogenesis [K04512]
- 132874178: Ras homolog gene family, member A [K04513]
- rhoca (132885127): Ras homolog gene family, member A [K04513]
- rhocb (132893236): Ras homolog gene family, member A [K04513]
- rhoab (132893258): Ras homolog gene family, member A [K04513]
- rhoaa (132893456): Ras homolog gene family, member A [K04513]
- rhoac (132897189): Ras homolog gene family, member A [K04513]
- camk2b1 (132872472): (RefSeq) calcium/calmodulin-dependent protein kinase (CaM kinase) II beta 1 isoform X1 [K04515; EC 2.7.11.17]
- camk2b2 (132873113): calcium/calmodulin-dependent protein kinase type II subunit beta isoform X1 [K04515; EC 2.7.11.17]
- camk2d2 (132883338): (RefSeq) calcium/calmodulin-dependent protein kinase type II delta 2 chain isoform X1 [K04515; EC 2.7.11.17]
- camk2g2 (132889605): (RefSeq) calcium/calmodulin-dependent protein kinase type II subunit delta isoform X1 [K04515; EC 2.7.11.17]
- camk2d1 (132894102): (RefSeq) calcium/calmodulin-dependent protein kinase type II delta 1 chain isoform X1 [K04515; EC 2.7.11.17]
- camk2a (132895099): (RefSeq) calcium/calmodulin-dependent protein kinase type II subunit alpha isoform X1 [K04515; EC 2.7.11.17]
- camk2g1 (132898436): (RefSeq) calcium/calmodulin-dependent protein kinase (CaM kinase) II gamma 1 isoform X1 [K04515; EC 2.7.11.17]
- celsr1a (132869709): cadherin EGF LAG seven-pass G-type receptor 1 [K04600]
- celsr1b (132890856): cadherin EGF LAG seven-pass G-type receptor 1 [K04600]
- celsr2 (132874074): cadherin EGF LAG seven-pass G-type receptor 2 [K04601]
- celsr3 (132893251): cadherin EGF LAG seven-pass G-type receptor 3 [K04602]
- ror1 (132885344): (RefSeq) inactive tyrosine-protein kinase transmembrane receptor ROR1 [K05122; EC 2.7.10.1]
- ror2 (132873498): (RefSeq) tyrosine-protein kinase transmembrane receptor ROR2 isoform X1 [K05123; EC 2.7.10.1]
- ryk (132885288): (RefSeq) tyrosine-protein kinase RYK isoform X1 [K05128; EC 2.7.10.1]
- plcb1l (132883769): 1-phosphatidylinositol 4,5-bisphosphate phosphodiesterase beta-1 [K05858; EC 3.1.4.11]
- 132883771: 1-phosphatidylinositol 4,5-bisphosphate phosphodiesterase beta-4-like isoform X1 [K05858; EC 3.1.4.11]
- plcb3 (132884439): (RefSeq) 1-phosphatidylinositol 4,5-bisphosphate phosphodiesterase beta-3 isoform X1 [K05858; EC 3.1.4.11]
- 132893946: 1-phosphatidylinositol 4,5-bisphosphate phosphodiesterase beta-1 [K05858; EC 3.1.4.11]
- plcb4a (132893947): 1-phosphatidylinositol 4,5-bisphosphate phosphodiesterase beta-4 [K05858; EC 3.1.4.11]
- plcb2 (132894323): (RefSeq) 1-phosphatidylinositol 4,5-bisphosphate phosphodiesterase beta-2 isoform X1 [K05858; EC 3.1.4.11]
- ppp3r1b (132866333): serine/threonine-protein phosphatase 2B regulatory subunit [K06268]
- ppp3r1a (132889184): serine/threonine-protein phosphatase 2B regulatory subunit [K06268]
- rac3a (132868877): Ras-related C3 botulinum toxin substrate 3 [K07861]
- gpc4 (132890694): glypican 4 [K08110]
- lgr6 (132897184): leucine-rich repeat-containing G protein-coupled receptor 6 [K08399]
- csnk1a1 (132890617): (RefSeq) casein kinase I isoform X1 [K08957; EC 2.7.11.1]
- csnk1e (132897699): (RefSeq) casein kinase I [K08960; EC 2.7.11.1]
- 132869583: G1/S-specific cyclin-D2 [K10151]
- ccnd2a (132890956): G1/S-specific cyclin-D2 [K10151]
- ccnd3 (132874451): G1/S-specific cyclin-D3 [K10152]
- bambib (132871862): BMP and activin membrane-bound inhibitor [K10162]
- bambia (132897801): BMP and activin membrane-bound inhibitor [K10162]
- sirt1 (132889134): (RefSeq) NAD-dependent protein deacetylase sirtuin-1 isoform X1 [K11411; EC 2.3.1.286]
- 132875841: E3 ubiquitin-protein ligase RNF43 isoform X1 [K15694; EC 2.3.2.27]
- znrf3 (132872574): (RefSeq) E3 ubiquitin-protein ligase znrf3 isoform X1 [K16273; EC 2.3.2.27]
- sost (132898342): sclerostin [K16834]
- 132885070: nuclear factor of activated T-cells, cytoplasmic 2 [K17332]
- nfatc2a (132896503): nuclear factor of activated T-cells, cytoplasmic 2 [K17332]
- nfatc3a (132874974): nuclear factor of activated T-cells, cytoplasmic 3 [K17333]
- nfatc3b (132881908): nuclear factor of activated T-cells, cytoplasmic 3 [K17333]
- nfatc4 (132890241): nuclear factor of activated T-cells, cytoplasmic 4 [K17334]
- 132881548: rho-associated protein kinase 1-like isoform X1 [K17388; EC 2.7.11.39]
- rock2a (132889049): (RefSeq) rho-associated protein kinase 2 isoform X1 [K17388; EC 2.7.11.39]
- rspo1 (132886096): R-spondin 1 [K19471]
- serpinf1 (132895632): pigment epithelium-derived factor [K19614]
- invs (132867333): inversin [K19626]
- prkcba (132866008): (RefSeq) protein kinase C, beta a isoform X1 [K19662; EC 2.7.11.13]
- prkcbb (132868420): (RefSeq) protein kinase C beta type [K19662; EC 2.7.11.13]
- prkcg (132885975): (RefSeq) protein kinase C gamma type [K19663; EC 2.7.11.13]
- notum2 (132884276): (RefSeq) carboxylesterase notum2 [K19882; EC 3.1.1.98]
- notum1b (132899259): (RefSeq) inactive palmitoleoyl-protein carboxylesterase notum1b [K19882; EC 3.1.1.98]
- ankrd6b (132881481): ankyrin repeat domain-containing protein 6 [K21435]
- ccn4b (132886800): CCN family member 4 [K22471]
- ccn4a (132900600): CCN family member 4 [K22471]
- rspo2 (132886112): R-spondin 2 [K23097]
- rspo3 (132886990): R-spondin 3 [K23098]
- cby1 (132898209): protein chibby 1 [K23402]
- ctnnd2a (132867045): catenin delta-2 [K23491]
- ctnnd2b (132893151): catenin delta-2 [K23491]
- smad3a (132875086): mothers against decapentaplegic homolog 3 [K23605]
- smad3b (132888006): mothers against decapentaplegic homolog 3 [K23605]
- frzb (132891439): secreted frizzled-related protein 3 [K25481]
- ccdc88c (132894405): protein Daple [K25811]
- ccar2 (132873346): cell cycle and apoptosis regulator protein 2 [K25816]
- lzts2a (132889356): leucine zipper putative tumor suppressor 2 [K26471]
- lzts2b (132898591): leucine zipper putative tumor suppressor 2 [K26471]
